A KEGG organism pathway
Organism: Candidatus Methylopumilus turicensis (Prokaryotes > Bacteria > Betaproteobacteria > Methylopumilus)
The steps and any description are KEGG's general ones. This genome's genes are matched to them by orthology.

[Genes]
- BN1209_1674: Type I secretion outer membrane protein, TolC family [K12340]
- hofQ (BN1209_1250): Type II and III secretion system protein [K02453]
- BN1209_1256: Type II secretion system protein [K02455]
- gspG (BN1209_1248): Type II secretion system protein G (modular protein) [K02456]
- BN1209_1249: Protein involved in methylation [K02456]
- gspG (BN1209_1257): pseudopilin, cryptic, general secretion pathway [K02456]
- BN1209_1255: Type II secretion system protein E [K02454; EC 7.4.2.8]
- secD (BN1209_1467): SecYEG protein translocase auxillary subunit [K03072]
- secF (BN1209_1468): Protein translocase subunit SecF [K03074]
- secE (BN1209_0227): Protein translocase subunit SecE [K03073]
- secG (BN1209_1262): Protein-export membrane protein SecG [K03075]
- secY (BN1209_0260): preprotein translocase membrane subunit [K03076]
- yajC (BN1209_1466): SecYEG protein translocase auxillary subunit [K03210]
- yidC (BN1209_1780): Membrane protein insertase YidC [K03217]
- secA (BN1209_1504): preprotein translocase subunit, ATPase [K03070; EC 7.4.2.8]
- ftsY (BN1209_1335): Signal recognition particle receptor FtsY [K03110]
- secB (BN1209_0384): protein export chaperone [K03071]
- ffh (BN1209_1459): Signal Recognition Particle (SRP) component with 4.5S RNA (ffs) [K03106; EC 3.6.5.4]
- tatA (BN1209_0210): Sec-independent protein translocase protein TatA [K03116]
- tatB (BN1209_0211): Sec-independent protein translocase protein TatB [K03117]
- tatC (BN1209_0212): TatABCE protein translocation system subunit [K03118]

Name of this pathway: Bacterial secretion system - Candidatus Methylopumilus turicensis
KEGG pathway mbac03070
Class: Environmental Information Processing > Membrane transport
